Organism: Sphaerotilus sulfidivorans D-507, genome GCF_008329925.1 (Betaproteobacteria); 2 of 2 orthologous groups of one pathway present.

- AdhE, Succinate-semialdehyde dehydrogenase (COG1012; EC 1.2.1.16): EWH46_RS00430 (WP_149502065.1, 530 aa), EWH46_RS07700 (WP_149503395.1, 492 aa), EWH46_RS08500 (WP_149503526.1, 506 aa), EWH46_RS09415 (WP_149503676.1, 683 aa), EWH46_RS09530 (WP_149503697.1, 497 aa), EWH46_RS12770 (WP_149504247.1, 507 aa), EWH46_RS19220 (WP_149505604.1, 499 aa), EWH46_RS19335 (WP_149505626.1, 487 aa), EWH46_RS19425 (WP_149505641.1, 490 aa)
  (1) succinate semialdehyde + NADP(+) + H2O = succinate + NADPH + 2 H(+). (2) succinate semialdehyde + NAD(+) + H2O = succinate + NADH + 2 H(+)
- PutA, Proline dehydrogenase (COG0506; EC 1.5.5.2): EWH46_RS11825 (WP_149504090.1, 1017 aa)
  L-proline + a quinone = (S)-1-pyrroline-5-carboxylate + a quinol + H(+)

Pathway or system: Proline degradation.
